Phosphatidylcholine biosynthesis in Monodon monoceros

Class: Phospholipid metabolism. Proteins placed by automatic annotation (unreviewed entries).

Sub-pathway: phosphatidylcholine from phosphocholine
Step 1 of 2: choline-phosphate cytidylyltransferase (EC 2.7.7.15). Genes: PCYT1A (A0A8C6B3Q8), PCYT1B (A0A8C6BLF0)
  phosphocholine + CTP + H(+) = CDP-choline + diphosphate [RHEA:18997]

Not placed at a step:
Member: phosphatidylethanolamine N-methyltransferase (EC 2.1.1.17); phosphatidyl-N-methylethanolamine N-methyltransferase (EC 2.1.1.71). Genes: PEMT (A0A8C6BYR0)
  a 1,2-diacyl-sn-glycero-3-phosphoethanolamine + S-adenosyl-L-methionine = a 1,2-diacyl-sn-glycero-3-phospho-N-methylethanolamine + S-adenosyl-L-homocysteine + H(+) [RHEA:11164]
  a 1,2-diacyl-sn-glycero-3-phospho-N-methylethanolamine + S-adenosyl-L-methionine = a 1,2-diacyl-sn-glycero-3-phospho-N,N-dimethylethanolamine + S-adenosyl-L-homocysteine + H(+) [RHEA:32735]
  a 1,2-diacyl-sn-glycero-3-phospho-N,N-dimethylethanolamine + S-adenosyl-L-methionine = a 1,2-diacyl-sn-glycero-3-phosphocholine + S-adenosyl-L-homocysteine + H(+) [RHEA:32739]
Member: phosphatidylethanolamine N-methyltransferase (EC 2.1.1.17); phosphatidyl-N-methylethanolamine N-methyltransferase (EC 2.1.1.71). Genes: PEMT (A0A8C6C391)
  a 1,2-diacyl-sn-glycero-3-phosphoethanolamine + S-adenosyl-L-methionine = a 1,2-diacyl-sn-glycero-3-phospho-N-methylethanolamine + S-adenosyl-L-homocysteine + H(+) [RHEA:11164]
  a 1,2-diacyl-sn-glycero-3-phospho-N-methylethanolamine + S-adenosyl-L-methionine = a 1,2-diacyl-sn-glycero-3-phospho-N,N-dimethylethanolamine + S-adenosyl-L-homocysteine + H(+) [RHEA:32735]
  a 1,2-diacyl-sn-glycero-3-phospho-N,N-dimethylethanolamine + S-adenosyl-L-methionine = a 1,2-diacyl-sn-glycero-3-phosphocholine + S-adenosyl-L-homocysteine + H(+) [RHEA:32739]
  1,2-di-(9Z,12Z,15Z-octadecatrienoyl)-sn-glycero-3-phosphoethanolamine + S-adenosyl-L-methionine = 1,2-di-(9Z,12Z,15Z-octadecatrienoyl)-sn-glycero-3-phospho-N-methylethanolamine + S-adenosyl-L-homocysteine + H(+) [RHEA:70751]
  1-hexadecanoyl-2-(4Z,7Z,10Z,13Z,16Z,19Z-docosahexaenoyl)-sn-glycero-3-phospho-N,N-dimethylethanolamine + S-adenosyl-L-methionine = 1-hexadecanoyl-2-(4Z,7Z,10Z,13Z,16Z,19Z-docosahexaenoyl)-sn-glycero-3-phosphocholine + S-adenosyl-L-homocysteine + H(+) [RHEA:70771]
  1,2-di-(9Z,12Z-octadecadienoyl)-sn-glycero-3-phospho-N,N-dimethylethanolamine + S-adenosyl-L-methionine = 1,2-di-(9Z,12Z-octadecadienoyl)-sn-glycero-3-phosphocholine + S-adenosyl-L-homocysteine + H(+) [RHEA:70747]
  1,2-di-(9Z-octadecenoyl)-sn-glycero-3-phospho-N,N-dimethylethanolamine + S-adenosyl-L-methionine = 1,2-di-(9Z-octadecenoyl)-sn-glycero-3-phosphocholine + S-adenosyl-L-homocysteine + H(+) [RHEA:70623]
  1,2-di-(9Z,12Z,15Z-octadecatrienoyl)-sn-glycero-3-phospho-N-methylethanolamine + S-adenosyl-L-methionine = 1,2-di-(9Z,12Z,15Z-octadecatrienoyl)-sn-glycero-3-phospho-N,N-dimethylethanolamine + S-adenosyl-L-homocysteine + H(+) [RHEA:70755]
  1,2-di-(9Z-octadecenoyl)-sn-glycero-3-phospho-N-methylethanolamine + S-adenosyl-L-methionine = 1,2-di-(9Z-octadecenoyl)-sn-glycero-3-phospho-N,N-dimethylethanolamine + S-adenosyl-L-homocysteine + H(+) [RHEA:46112]
  1,2-di-(9Z,12Z,15Z-octadecatrienoyl)-sn-glycero-3-phospho-N,N-dimethylethanolamine + S-adenosyl-L-methionine = 1,2-di-(9Z,12Z,15Z-octadecatrienoyl)-sn-glycero-3-phosphocholine + S-adenosyl-L-homocysteine + H(+) [RHEA:70759]
  1,2-di-(9Z,12Z-octadecadienoyl)-sn-glycero-3-phosphoethanolamine + S-adenosyl-L-methionine = 1,2-di-(9Z,12Z-octadecadienoyl)-sn-glycero-3-phospho-N-methylethanolamine + S-adenosyl-L-homocysteine + H(+) [RHEA:70739]
  1-hexadecanoyl-2-(4Z,7Z,10Z,13Z,16Z,19Z-docosahexaenoyl)-sn-glycero-3-phosphoethanolamine + S-adenosyl-L-methionine = 1-hexadecanoyl-2-(4Z,7Z,10Z,13Z,16Z,19Z-docosahexaenoyl)-sn-glycero-3-phospho-N-methylethanolamine + S-adenosyl-L-homocysteine + H(+) [RHEA:70763]
  1,2-di-(9Z,12Z-octadecadienoyl)-sn-glycero-3-phospho-N-methylethanolamine + S-adenosyl-L-methionine = 1,2-di-(9Z,12Z-octadecadienoyl)-sn-glycero-3-phospho-N,N-dimethylethanolamine + S-adenosyl-L-homocysteine + H(+) [RHEA:70743]
  1-hexadecanoyl-2-(4Z,7Z,10Z,13Z,16Z,19Z-docosahexaenoyl)-sn-glycero-3-phospho-N-methylethanolamine + S-adenosyl-L-methionine = 1-hexadecanoyl-2-(4Z,7Z,10Z,13Z,16Z,19Z-docosahexaenoyl)-sn-glycero-3-phospho-N,N-dimethylethanolamine + S-adenosyl-L-homocysteine + H(+) [RHEA:70767]
  1,2-di-(9Z-octadecenoyl)-sn-glycero-3-phosphoethanolamine + S-adenosyl-L-methionine = 1,2-di-(9Z-octadecenoyl)-sn-glycero-3-phospho-N-methylethanolamine + S-adenosyl-L-homocysteine + H(+) [RHEA:70619]
